Organism: Homo sapiens
Evidence: text mining, prediction, high-throughput screens or automatic expansion of pathway diagrams; not curated as such by hand

Text-mined or predicted regulation:
Transcription factors without a cited paper, each regulates transcription of [this gene product]: CTCF, EGR1, ESR1, FOS, FOXA1, GATA2, HNF4A, MITF, STAT1, TFAP2C, TP53 [PAZAR, DoRothEA confidence D]

Target: RPL13AP3
Identifier: Q6NVV1
Protein name: Putative ribosomal protein uL13-like